Organism: Mus musculus (translated from human by orthology)

Regulation collected from pathway and interaction resources:
Ar (Androgen receptor) regulates transcription of [this gene product] [DoRothEA-reviews, HTRIdb, DoRothEA confidence A; PMID 20610535]
Foxp3 (Forkhead box protein P3) regulates transcription of [this gene product] [HTRIdb; PMID 20554955]
Nr4a1 (Nuclear receptor subfamily 4 group A member 1) represses transcription of [this gene product] [TRRUST, DoRothEA confidence D; PMID 22159226]
Binding partners, no direction known: Abraxas2 [HINT, InnateDB, IntAct, SPIKE; PMID 17353931, 19615732, 31142841, 31253574, 33961781, 17145710]; Babam1 [BioGRID, HINT, HPRD, InnateDB, IntAct, SPIKE; PMID 28009280, 17353931, 19261746, 19261748, 19615732, 21282113, 31253574, 33961781, 37398436, 16189514, 31515488]; Brca1 [SPIKE; PMID 14636569]; Brcc3 [HINT, InnateDB, IntAct, SPIKE; PMID 17353931, 19261746, 19615732, 20032457, 31142841, 31253574, 33961781, 14636569, 17145710]

Target: Babam2
Identifier: Q8K3W0
Protein name: BRISC and BRCA1-A complex member 2